Pathway: Tight junction - Fulmarus glacialis (Northern fulmar)
KEGG pathway fga04530
Organism: Fulmarus glacialis (Northern fulmar) (Eukaryotes > Animals > Birds > other Neoaves)
Genes are placed on KEGG's reference pathway by orthology. The organism may not use every step.
Class: Cellular Processes > Cellular community - eukaryotes

Tight junctions (TJs) are essential for establishing a selectively permeable barrier to diffusion through the paracellular space between neighboring cells. TJs are composed of at least three types of transmembrane protein -occludin, claudin and junctional adhesion molecules (JAMs)- and a cytoplasmic 'plaque' consisting of many different proteins that form large complexes. These are proposed to be involved in junction assembly, barrier regulation, cell polarity, gene transcription, and other pathways.

## Interactions and regulation (reference wiring, genes placed by orthology)
CDC42 activates PARD6B/104082744 [PARD6].
PARD6B/104082744 [PARD6] binds PALS1 and PRKCI/PRKCZ.
PRKCI/PRKCZ binds AMOT/AMOTL1.
PRKCI/PRKCZ activates LLGL1 by phosphorylation.
AMOT/AMOTL1 inhibits ARHGAP17.
ARHGAP17 inhibits CDC42 and RAC1.
LLGL1 binds 104071153 [DLG1].
PALS1 binds MPP4, PATJ and MPDZ.
PATJ binds AMOT/AMOTL1.
MPDZ binds AMOT/AMOTL1.
104075028 [PPP2C] group (104075028 [PPP2C], 104076874 [PPP2C], 104071329 [PPP2R2], 104076762 [PPP2R2], 104084094 [PPP2R2]) inhibits PRKCI/PRKCZ by dephosphorylation.
NF2/104078587 [NF2] inhibits AMOT/AMOTL1.
CLDN20 group (CLDN20, CLDN18, CLDN34, CLDN10, CLDN14, CLDN16, CLDN2, CLDN23, CLDN12, 104070996 [CLDN], 104073856 [CLDN], 104074323 [CLDN], 104078230 [CLDN], 104078231 [CLDN], 104083203 [CLDN], 104083210 [CLDN], 104083759 [CLDN]) binds CLDN20 group.
CLDN20 group binds TJP3 and TJP1.
TJP3 binds PATJ.
TJP1 binds TJAP1.
TJP1 binds CGNL1.
JAM2/JAM3 binds JAM2/JAM3.
JAM2/JAM3 binds TJP1.
POPDC1 binds POPDC1.
POPDC1 binds TJP1.
104083658 [TIAM1] activates RAC1.
RHOA activates GATA4.
GATA4 induces expression of CLDN20 group.
104072499 [MARVELD3] binds 104072499 [MARVELD3].
104072499 [MARVELD3] inhibits MAP3K1.
MAP3K1 activates MAPK8/MAPK9 by phosphorylation.
MAPK8/MAPK9 activates JUN by phosphorylation.
JUN induces expression of 104073814 [CD1].
104081922 [CFTR] binds TJP1 and NHERF1.
TJP1 inhibits YBX3.
NHERF1 binds EZR/RDX/MSN.
EZR/RDX/MSN binds ACTB/104072104 [ACTB_G1]/104081166 [ACTB_G1].
HSPA4 inhibits TJP1.
YBX3 activates CCND1.
YBX3 induces expression of PCNA.
Calcium cation activates MAP3K5.
PRKCE activates EZR/RDX/MSN by phosphorylation.
TJP1 binds CTTN/104076985 [CTTN].
CTTN/104076985 [CTTN] binds ACTR2 group (ACTR2, ACTR3, ARPC5, ARPC3, ARPC1A, ARPC2, 104069546 [ACTR3], 104081533 [ARPC4]), ACTB/104072104 [ACTB_G1]/104081166 [ACTB_G1] and WHAMM.
The complex of ACTR2 group + ACTB/104072104 [ACTB_G1]/104081166 [ACTB_G1] + WHAMM binds ACTR2 group.
IGSF5 binds IGSF5.
IGSF5 binds MAGI1.
MAGI1 binds 104074797 [ACTN1_4].
104074797 [ACTN1_4] binds MICALL2.
MICALL2 binds 104070704 [RAB8A].
RAPGEF6 activates RAP1A.
RAP1A indirectly activates ITGB1.
PRKCI/PRKCZ inhibits 104072813 [EPB41L4B] by phosphorylation.
PRKCI/PRKCZ binds PARD6B/104082744 [PARD6].
PRKCI/PRKCZ activates STK11 by phosphorylation.
104072813 [EPB41L4B] activates ARHGEF18.
ARHGEF18 activates RHOA.
ARHGEF18 binds PATJ.
RHOA activates ROCK2.
ROCK2 activates MYL2.
STK11 activates PRKAA2 group (PRKAA2, PRKAA1, PRKAB2, PRKAB1, PRKAG2) by phosphorylation.
STK11 activates ARHGEF18.
PRKAA2 group indirectly activates MYL2 by phosphorylation.
MYL2 activates MYH10 group (MYH10, MYH9, 104076848 [MYH9s], 104076692 [MYL9], 104071639 [MYL12], 104083551 [MYL12]).
ACTB/104072104 [ACTB_G1]/104081166 [ACTB_G1] binds 104074797 [ACTN1_4].
104080916 [MARVELD2] binds 104080916 [MARVELD2].
104080916 [MARVELD2] binds TJP1 and 104072922 [TUBA] group (104072922 [TUBA], 104073269 [TUBA], 104079449 [TUBA], 104080058 [TUBA], 104081763 [TUBA], 104081764 [TUBA]).
104072922 [TUBA] group activates CDC42.
CDC42 activates WHAMM.
WHAMM binds ACTR2 group and ACTB/104072104 [ACTB_G1]/104081166 [ACTB_G1].
ACTR2 group binds ACTB/104072104 [ACTB_G1]/104081166 [ACTB_G1].
TJP1 binds 104072922 [TUBA] group.
AFDN binds TJP1/TJP2 and RAP1A.
TJP1/TJP2 binds RAPGEF2.
RAPGEF2 activates RAP2C.
RAP2C inhibits RHOA.

## Genes
104070996: claudin-16-like [K06087]
CLDN20 (104073600): claudin-20 [K06087]
104073856: claudin-1-like [K06087]
104074323: claudin-4-like [K06087]
CLDN18 (104076514): claudin-18 isoform X1 [K06087]
CLDN34 (104077340): claudin-3 [K06087]
CLDN10 (104077408): claudin-10 [K06087]
104078230: claudin-8-like [K06087]
104078231: claudin-8-like [K06087]
CLDN14 (104078873): claudin-14 [K06087]
CLDN16 (104079771): claudin-16 [K06087]
CLDN2 (104082489): claudin-2 [K06087]
CLDN23 (104082836): claudin-23 [K06087]
104083203: claudin-22-like [K06087]
104083210: claudin-22-like [K06087]
104083759: claudin-15-like [K06087]
CLDN12 (104083827): claudin-12 [K06087]
JAM2 (104084185): junctional adhesion molecule B [K06735]
JAM3 (104071223): junctional adhesion molecule C [K06785]
POPDC1 (104077101): blood vessel epicardial substance [K21108]
CDC42 (104076721): cell division control protein 42 homolog isoform X1 [K04393]
PARD6B (104073125): partitioning defective 6 homolog beta [K06093]
104082744: partitioning defective 6 homolog gamma-like [K06093]
PALS1 (104078357): MAGUK p55 subfamily member 5 [K06091]
MPP4 (104074158): MAGUK p55 subfamily member 4 [K21109]
TJP3 (104074751): LOW QUALITY PROTEIN: tight junction protein ZO-3 [K06097]
PATJ (104083926): inaD-like protein [K06092]
MPDZ (104079119): multiple PDZ domain protein [K06095]
PRKCZ (104069836): protein kinase C zeta type isoform X1 [K18952; EC 2.7.11.13]
PRKCI (104069837): protein kinase C iota type [K06069; EC 2.7.11.13]
AMOT (104071775): angiomotin [K16819]
AMOTL1 (104081540): LOW QUALITY PROTEIN: angiomotin-like protein 1 [K06104]
ARHGAP17 (104069895): rho GTPase-activating protein 17 [K20638]
RAC1 (104071456): ras-related C3 botulinum toxin substrate 1 [K04392]
NF2 (104074998): merlin [K16684]
104078587: merlin-like [K16684]
LLGL1 (104080533): lethal(2) giant larvae protein homolog 1 [K06094]
104071153: disks large homolog 1-like [K12076]
104075028: serine/threonine-protein phosphatase 2A catalytic subunit beta isoform [K04382; EC 3.1.3.16]
104076874: serine/threonine-protein phosphatase 2A catalytic subunit alpha isoform-like [K04382; EC 3.1.3.16]
104071329: serine/threonine-protein phosphatase 2A 55 kDa regulatory subunit B alpha isoform [K04354]
104076762: serine/threonine-protein phosphatase 2A 55 kDa regulatory subunit B beta isoform [K04354]
104084094: serine/threonine-protein phosphatase 2A 55 kDa regulatory subunit B delta isoform [K04354]
104083658: T-lymphoma invasion and metastasis-inducing protein 1-like [K05731]
TJP1 (104081301): tight junction protein ZO-1 isoform X1 [K05701]
TJAP1 (104080929): tight junction-associated protein 1 isoform X1 [K06105]
NEDD4 (104077126): E3 ubiquitin-protein ligase NEDD4 [K10591; EC 2.3.2.26]
NEDD4L (104078835): E3 ubiquitin-protein ligase NEDD4-like [K13305; EC 2.3.2.26]
CGNL1 (104079927): cingulin-like protein 1 [K21110]
RHOA (104080538): transforming protein RhoA [K04513]
GATA4 (104078257): transcription factor GATA-4 [K09183]
104072499: MARVEL domain-containing protein 3-like [K21099]
MAP3K1 (104070375): mitogen-activated protein kinase kinase kinase 1 [K04416; EC 2.7.11.25]
MAPK8 (104075665): mitogen-activated protein kinase 8 [K04440; EC 2.7.11.24]
MAPK9 (104080968): mitogen-activated protein kinase 9 isoform X1 [K04440; EC 2.7.11.24]
JUN (104072374): transcription factor AP-1 [K04448]
104073814: antigen-presenting glycoprotein CD1d-like [K06448]
104081922: LOW QUALITY PROTEIN: cystic fibrosis transmembrane conductance regulator-like [K05031; EC 5.6.1.6]
YBX3 (104081077): Y-box-binding protein 3 [K06099]
PCNA (104071136): proliferating cell nuclear antigen [K04802]
CCND1 (104077968): G1/S-specific cyclin-D1 [K04503]
HSPA4 (104069513): heat shock 70 kDa protein 4 [K09489]
NHERF1 (104082806): Na(+)/H(+) exchange regulatory cofactor NHE-RF1 [K13365]
EZR (104082917): ezrin isoform X1 [K08007]
RDX (104077450): radixin [K05762]
MSN (104075489): moesin [K05763]
PRKCE (104075887): protein kinase C epsilon type [K18050; EC 2.7.11.13]
104072104: actin, cytoplasmic type 5 isoform X1 [K05692]
ACTB (104075348): actin, cytoplasmic 1 [K05692]
104081166: actin, cytoplasmic 1 isoform X1 [K05692]
104074873: voltage-dependent L-type calcium channel subunit alpha-1D [K04851]
MAP3K5 (104076852): mitogen-activated protein kinase kinase kinase 5 [K04426; EC 2.7.11.25]
CTTN (104070398): src substrate cortactin isoform X1 [K06106]
104076985: hematopoietic lineage cell-specific protein-like [K06106]
ACTR2 (104079429): actin-related protein 2 [K17260]
104069546: actin-related protein 3B [K18584]
ACTR3 (104076713): actin-related protein 3 [K18584]
ARPC1A (104079629): actin-related protein 2/3 complex subunit 1A [K05757]
ARPC2 (104078960): actin-related protein 2/3 complex subunit 2 [K05758]
ARPC3 (104080980): actin-related protein 2/3 complex subunit 3 [K05756]
104081533: LOW QUALITY PROTEIN: actin-related protein 2/3 complex subunit 4-like [K05755]
ARPC5 (104083921): actin-related protein 2/3 complex subunit 5 [K05754]
WHAMM (104073984): WASP homolog-associated protein with actin, membranes and microtubules [K20479]
104071103: cAMP-dependent protein kinase catalytic subunit beta [K04345; EC 2.7.11.11]
ARHGEF18 (104079331): rho guanine nucleotide exchange factor 18 [K21066]
ROCK2 (104084359): rho-associated protein kinase 2 [K17388; EC 2.7.11.39]
MYL2 (104074066): myosin regulatory light chain 2, ventricular/cardiac muscle isoform [K10351]
104072813: band 4.1-like protein 4B [K21111]
STK11 (104079556): serine/threonine-protein kinase STK11 [K07298; EC 2.7.11.1]
PRKAA2 (104069154): 5'-AMP-activated protein kinase catalytic subunit alpha-2 [K07198; EC 2.7.11.31]
PRKAA1 (104073132): 5'-AMP-activated protein kinase catalytic subunit alpha-1 [K07198; EC 2.7.11.31]
PRKAB2 (104075047): 5'-AMP-activated protein kinase subunit beta-2 isoform X1 [K07199]
PRKAB1 (104079648): 5'-AMP-activated protein kinase subunit beta-1 isoform X1 [K07199]
PRKAG2 (104076017): 5'-AMP-activated protein kinase subunit gamma-2 [K07200]
MYH10 (104073267): myosin-10 [K10352]
104076848: LOW QUALITY PROTEIN: myosin-11-like [K10352]
MYH9 (104081503): myosin-9 [K10352]
104076692: myosin regulatory light polypeptide 9 isoform X1 [K12755]
104071639: myosin regulatory light chain 2, smooth muscle minor isoform isoform X1 [K12757]
104083551: myosin regulatory light chain 2, smooth muscle minor isoform-like isoform X1 [K12757]
IGSF5 (104071063): immunoglobulin superfamily member 5 [K06786]
MAGI1 (104073535): membrane-associated guanylate kinase, WW and PDZ domain-containing protein 1 [K05631]
104074797: alpha-actinin-1 isoform X1 [K05699]
MICALL2 (104081537): MICAL-like protein 2 [K21068]
104070704: ras-related protein Rab-8A isoform X1 [K07901]
RAPGEF6 (104071287): rap guanine nucleotide exchange factor 6 [K08020]
RAP1A (104082410): ras-related protein Rap-1A [K04353]
ITGB1 (104076741): integrin beta-1 [K05719]
AFDN (104069192): afadin [K05702]
TJP2 (104082769): tight junction protein ZO-2 isoform X1 [K06098]
RAPGEF2 (104080031): rap guanine nucleotide exchange factor 2 isoform X1 [K08018]
RAP2C (104072186): ras-related protein Rap-2c [K07839]
104080916: LOW QUALITY PROTEIN: MARVEL domain-containing protein 2-like [K17291]
104072922: tubulin alpha-3 chain [K07374]
104073269: tubulin alpha-3 chain isoform X1 [K07374]
104079449: tubulin alpha-5 chain [K07374]
104080058: tubulin alpha-8 chain [K07374]
104081763: tubulin alpha-4 chain-like [K07374]
104081764: tubulin alpha-4 chain isoform X1 [K07374]
